DTDP-L-rhamnose biosynthesis in Prauserella sediminis

Class: Carbohydrate biosynthesis. Proteins placed by automatic annotation (unreviewed entries).

Other members. Genes: FB384_000809 (A0A839XPP4)
